RNA processing > pre-mRNA splicing > spliceosome-associated non-snRNP MOS4-associated complex (MAC) > core components
Solanum lycopersicum, MapMan bin assignment (PLAZA 5.0)

Identifier: 16.2.5.1
Parent bin: RNA processing > pre-mRNA splicing > spliceosome-associated non-snRNP MOS4-associated complex (MAC)
Child terms with annotated genes: RNA processing > pre-mRNA splicing > spliceosome-associated non-snRNP MOS4-associated complex (MAC) > core components > component MOS4 (1); RNA processing > pre-mRNA splicing > spliceosome-associated non-snRNP MOS4-associated complex (MAC) > core components > component CDC5/MAC1 (1); RNA processing > pre-mRNA splicing > spliceosome-associated non-snRNP MOS4-associated complex (MAC) > core components > component PRL1/MAC2 (1); RNA processing > pre-mRNA splicing > spliceosome-associated non-snRNP MOS4-associated complex (MAC) > core components > component MAC3 (1)

RNA processing > pre-mRNA splicing > spliceosome-associated non-snRNP MOS4-associated complex (MAC) > core components > component MOS4 (1):
LOC101253172

RNA processing > pre-mRNA splicing > spliceosome-associated non-snRNP MOS4-associated complex (MAC) > core components > component CDC5/MAC1 (1):
cdc5

RNA processing > pre-mRNA splicing > spliceosome-associated non-snRNP MOS4-associated complex (MAC) > core components > component PRL1/MAC2 (1):
- Solyc01g094480.4

RNA processing > pre-mRNA splicing > spliceosome-associated non-snRNP MOS4-associated complex (MAC) > core components > component MAC3 (1):
LOC101263464
